Pathway: Glycolysis / Gluconeogenesis - Salinispora tropica
KEGG pathway stp00010
Organism: Salinispora tropica (Prokaryotes > Bacteria > Actinomycetota > Salinispora)
Genes are placed on KEGG's reference pathway by orthology. The organism may not use every step.
Class: Metabolism > Carbohydrate metabolism

Glycolysis is the process of converting glucose into pyruvate and generating small amounts of ATP (energy) and NADH (reducing power). It is a central pathway that produces important precursor metabolites: six-carbon compounds of glucose-6P and fructose-6P and three-carbon compounds of glycerone-P, glyceraldehyde-3P, glycerate-3P, phosphoenolpyruvate, and pyruvate. Acetyl-CoA, another important precursor metabolite, is produced by oxidative decarboxylation of pyruvate. When the enzyme genes of this pathway are examined in completely sequenced genomes, the reaction steps of three-carbon compounds from glycerone-P to pyruvate form a conserved core module, which is found in almost all organisms and which sometimes contains operon structures in bacterial genomes. Gluconeogenesis is a synthesis pathway of glucose from noncarbohydrate precursors. It is essentially a reversal of glycolysis with minor variations of alternative paths.

## Glycolysis (Embden-Meyerhof pathway), glucose => pyruvate (module M00001, complete in this genome)
Step 1: alpha-D-Glucose => alpha-D-Glucose 6-phosphate. ATP + alpha-D-Glucose <=> ADP + alpha-D-Glucose 6-phosphate (R01786, EC 2.7.1.2). Catalysed by glucokinase: Strop_0246, Strop_1268, Strop_3274, Strop_4333.
Step 2: alpha-D-Glucose 6-phosphate <=> D-Fructose 6-phosphate (R13199, EC 5.3.1.9). Catalysed by glucose-6-phosphate isomerase: Strop_3091.
Step 3: D-Fructose 6-phosphate => D-Fructose 1,6-bisphosphate. ATP + D-Fructose 6-phosphate <=> ADP + D-Fructose 1,6-bisphosphate (R00756, EC 2.7.1.11). Catalysed by ATP-dependent phosphofructokinase / diphosphate-dependent phosphofructokinase: Strop_3267.
Step 4: D-Fructose 1,6-bisphosphate <=> Glycerone phosphate + D-Glyceraldehyde 3-phosphate (R01068, EC 4.1.2.13). Catalysed by fructose-bisphosphate aldolase, class I: Strop_4157; fructose-bisphosphate aldolase, class II: Strop_0130.
Step 5: Glycerone phosphate <=> D-Glyceraldehyde 3-phosphate. D-Glyceraldehyde 3-phosphate <=> Glycerone phosphate (R01015, EC 5.3.1.1). Catalysed by triosephosphate isomerase (TIM): Strop_3096.
Step 6: D-Glyceraldehyde 3-phosphate <=> 3-Phospho-D-glyceroyl phosphate. D-Glyceraldehyde 3-phosphate + Orthophosphate + NAD+ <=> 3-Phospho-D-glyceroyl phosphate + NADH + H+ (R01061, EC 1.2.1.12). Catalysed by glyceraldehyde 3-phosphate dehydrogenase (phosphorylating): Strop_3098.
Step 7: 3-Phospho-D-glyceroyl phosphate <=> 3-Phospho-D-glycerate. ATP + 3-Phospho-D-glycerate <=> ADP + 3-Phospho-D-glyceroyl phosphate (R01512, EC 2.7.2.3). Catalysed by phosphoglycerate kinase: Strop_3097.
Step 8: 3-Phospho-D-glycerate <=> 2-Phospho-D-glycerate. 2-Phospho-D-glycerate <=> 3-Phospho-D-glycerate (R01518, EC 5.4.2.11). Catalysed by 2,3-bisphosphoglycerate-dependent phosphoglycerate mutase: Strop_0335.
Step 9: 2-Phospho-D-glycerate <=> Phosphoenolpyruvate. 2-Phospho-D-glycerate <=> Phosphoenolpyruvate + H2O (R00658, EC 4.2.1.11). Catalysed by enolase 1/2/3: Strop_0890.
Step 10: Phosphoenolpyruvate => Pyruvate. ATP + Pyruvate <=> ADP + Phosphoenolpyruvate (R00200, EC 2.7.1.40). Catalysed by pyruvate kinase: Strop_3160.

## Gluconeogenesis, oxaloacetate => fructose-6P (module M00003, complete in this genome)
Step 1: Oxaloacetate => Phosphoenolpyruvate. GTP + Oxaloacetate <=> GDP + Phosphoenolpyruvate + CO2 (R00431, EC 4.1.1.32). Catalysed by phosphoenolpyruvate carboxykinase (GTP): Strop_0861. Alternatively: ITP + Oxaloacetate <=> IDP + Phosphoenolpyruvate + CO2 (R00726, EC 4.1.1.32). Catalysed by phosphoenolpyruvate carboxykinase (GTP): Strop_0861.
Step 2: Phosphoenolpyruvate <=> 2-Phospho-D-glycerate. Reaction R00658 (Strop_0890), as in step 9 of module M00001.
Step 3: 2-Phospho-D-glycerate <=> 3-Phospho-D-glycerate. Reaction R01518 (Strop_0335), as in step 8 of module M00001.
Step 4: 3-Phospho-D-glycerate <=> 3-Phospho-D-glyceroyl phosphate. Reaction R01512 (Strop_3097), as in step 7 of module M00001.
Step 5: 3-Phospho-D-glyceroyl phosphate <=> D-Glyceraldehyde 3-phosphate. Reaction R01061 (Strop_3098), as in step 6 of module M00001.
Step 6: D-Glyceraldehyde 3-phosphate <=> Glycerone phosphate. Reaction R01015 (Strop_3096), as in step 5 of module M00001.
Step 7: Glycerone phosphate + D-Glyceraldehyde 3-phosphate <=> D-Fructose 1,6-bisphosphate. Reaction R01068 (Strop_4157, Strop_0130), as in step 4 of module M00001.
Step 8: D-Fructose 1,6-bisphosphate => D-Fructose 6-phosphate. D-Fructose 1,6-bisphosphate + H2O <=> D-Fructose 6-phosphate + Orthophosphate (R00762, EC 3.1.3.11). Catalysed by fructose-1,6-bisphosphatase II: Strop_0875.

## Pyruvate oxidation, pyruvate => acetyl-CoA (module M00307, complete in this genome)
Step 1: Pyruvate + Thiamin diphosphate => 2-(alpha-Hydroxyethyl)thiamine diphosphate. Pyruvate + Thiamin diphosphate <=> 2-(alpha-Hydroxyethyl)thiamine diphosphate + CO2 (R00014, EC 1.2.4.1). Catalysed by pyruvate dehydrogenase E1 component: Strop_1222, Strop_3373.
Step 2: 2-(alpha-Hydroxyethyl)thiamine diphosphate + Enzyme N6-(lipoyl)lysine <=> [Dihydrolipoyllysine-residue acetyltransferase] S-acetyldihydrolipoyllysine + Thiamin diphosphate (R03270, EC 1.2.4.1). Catalysed by pyruvate dehydrogenase E1 component: Strop_1222, Strop_3373.
Step 3: [Dihydrolipoyllysine-residue acetyltransferase] S-acetyldihydrolipoyllysine <=> Acetyl-CoA + Enzyme N6-(dihydrolipoyl)lysine. Acetyl-CoA + Enzyme N6-(dihydrolipoyl)lysine <=> CoA + [Dihydrolipoyllysine-residue acetyltransferase] S-acetyldihydrolipoyllysine (R02569, EC 2.3.1.12). Catalysed by pyruvate dehydrogenase E2 component (dihydrolipoyllysine-residue acetyltransferase): Strop_3320.
* Alternative to steps 1-3: Pyruvate => Acetyl-CoA. Pyruvate + CoA + NAD+ <=> Acetyl-CoA + CO2 + NADH + H+ (R00209, EC 1.2.1.104). Catalysed by pyruvate dehydrogenase E1 component: Strop_1222, Strop_3373; dihydrolipoyl dehydrogenase: Strop_3319; pyruvate dehydrogenase E2 component (dihydrolipoyllysine-residue acetyltransferase): Strop_3320. Alternatively: 2 Reduced ferredoxin + Acetyl-CoA + CO2 + 2 H+ <=> 2 Oxidized ferredoxin + Pyruvate + CoA (R01196, EC 1.2.7.11). Catalysed by 2-oxoglutarate/2-oxoacid ferredoxin oxidoreductase subunit alpha: Strop_0699; 2-oxoglutarate/2-oxoacid ferredoxin oxidoreductase subunit beta: Strop_0698.
Step 4: Enzyme N6-(dihydrolipoyl)lysine <=> Enzyme N6-(lipoyl)lysine. Enzyme N6-(dihydrolipoyl)lysine + NAD+ <=> Enzyme N6-(lipoyl)lysine + NADH + H+ (R07618, EC 1.8.1.4). Catalysed by dihydrolipoyl dehydrogenase: Strop_3319.

## Further reactions
* alpha-D-Glucose <=> beta-D-Glucose (R01602, EC 5.1.3.3). Catalysed by aldose 1-epimerase: Strop_0426.
* beta-D-Glucose => beta-D-Glucose 6-phosphate. ATP + beta-D-Glucose <=> ADP + beta-D-Glucose 6-phosphate (R01600, EC 2.7.1.2). Catalysed by glucokinase: Strop_0246, Strop_1268, Strop_3274, Strop_4333.
* alpha-D-Glucose 6-phosphate <=> beta-D-Glucose 6-phosphate (R02739, EC 5.3.1.9). Catalysed by glucose-6-phosphate isomerase: Strop_3091.
* alpha-D-Glucose 6-phosphate <=> beta-D-Fructose 6-phosphate (R02740, EC 5.3.1.9). Catalysed by glucose-6-phosphate isomerase: Strop_3091.
* D-Fructose 6-phosphate <=> D-Fructose 1,6-bisphosphate. Diphosphate + D-Fructose 6-phosphate <=> Orthophosphate + D-Fructose 1,6-bisphosphate (R00764, EC 2.7.1.90). Catalysed by ATP-dependent phosphofructokinase / diphosphate-dependent phosphofructokinase: Strop_3267.
* Pyruvate <=> Phosphoenolpyruvate. ATP + Pyruvate + Orthophosphate <=> AMP + Phosphoenolpyruvate + Diphosphate (R00206, EC 2.7.9.1). Catalysed by pyruvate, orthophosphate dikinase: Strop_3429.
* Acetate => Acetyl-CoA. ATP + Acetate + CoA <=> AMP + Diphosphate + Acetyl-CoA (R00235, EC 6.2.1.1). Catalysed by acetyl-CoA synthetase: Strop_4043.
* Acetaldehyde <=> Acetate. Acetaldehyde + NAD+ + H2O <=> Acetate + NADH + H+ (R00710, EC 1.2.1.3). Catalysed by aldehyde dehydrogenase (NAD+): Strop_0078, Strop_0827, Strop_2603, Strop_2840.
* Acetaldehyde <=> Acetate. Acetaldehyde + NADP+ + H2O <=> Acetate + NADPH + H+ (R00711, EC 1.2.1.-). Catalysed by aldehyde dehydrogenase: Strop_0957.
* Ethanol <=> Acetaldehyde. Ethanol + NAD+ <=> Acetaldehyde + NADH + H+ (R00754, EC 1.1.1.1). Catalysed by S-(hydroxymethyl)glutathione dehydrogenase / alcohol dehydrogenase: Strop_2600.
* D-Glucose 1-phosphate <=> alpha-D-Glucose 6-phosphate (R00959, EC 5.4.2.2). Catalysed by phosphoglucomutase: Strop_1701.

## Modules complete in this genome
* Glycolysis, core module involving three-carbon compounds (M00002)
* Gluconeogenesis, oxaloacetate => fructose-6P (M00003)
* Glycolysis (Embden-Meyerhof pathway), glucose => pyruvate (M00001)
* Pyruvate oxidation, pyruvate => acetyl-CoA (M00307)
